Chromatin organisation > nucleosome remodeling > SWR1 chromatin remodeling complex > component ARP6
Brachypodium distachyon, MapMan bin assignment (PLAZA 5.0)

Identifier: 12.4.4.4
Parent bin: Chromatin organisation > nucleosome remodeling > SWR1 chromatin remodeling complex

Genes assigned to this bin (1):
- LOC100843255 (actin-related protein 6)
